phaeogem Ectocarpus subulatus: ethylene biosynthesis V (engineered)
Organism: Ectocarpus subulatus
5 reactions and 31 genes.

reaction | equation | compartment | EC | gene rule | PMID
phosphopyruvate hydratase | 2-phospho-D-glycerate <-> phosphoenolpyruvate + H2O | cytosol | - | (EsuBft1364_5) or (EsuBft1187_5) or (EsuBft48_16) or (EsuBft1187_5 and EsuBft1364_4) or (EsuBft414_3) or (EsuBft414_5) or (EsuBft4159_2) or (EsuBft1187_6) or (EsuBft414_7) or (EsuBft414_6) or (EsuBft414_4) or (EsuBft693_2) or (EsuBft414_2) | -
PEP carboxylase | phosphoenolpyruvate + hydrogencarbonate -> phosphate + oxaloacetate | cytosol | - | (EsuBft1772_4) or (EsuBft890_4) | -
Citrate oxaloacetate-lyase ((pro-3S)-CH2COO- -> acetyl-CoA) | acetyl-CoA + H2O + oxaloacetate -> citrate + CoA + H+ | cytosol | - | (EsuBft5382_2) or (EsuBft204_31) | -
phosphoglycerate mutase | 2-phospho-D-glycerate <-> 3-phospho-D-glycerate | cytosol | - | (EsuBft34_24) or (EsuBft320_13) or (EsuBft815_5) or (EsuBft119_6) or (EsuBft1108_3) or (EsuBft274_6) or (EsuBft271_7) or (EsuBft1332_4) or (EsuBft865_2) or (EsuBft34_25) or (EsuBft80_16) or (EsuBft220_11) or (EsuBft274_7) | -
IDH (ambiguous) | D-threo-isocitrate + NADP+ <-> 2-oxoglutarate + CO2 + NADPH | cytosol | - | EsuBft315_6 | -